Chlorophyll cycle

Organism: Oryza nivara
Source: Plant Reactome R-ONI-1119320; GO: chlorophyll cycle (GO:0033354)

Inferred computationally, by protein orthology, from the curated rice pathway; names of forms and residue numbers follow that pathway's proteins.

Part of: Cofactor biosyntheses

Steps:

1. chlorophyll a+diphosphate->chlorophyllide a+phytyl-PP
Inputs: chlorophyll a + PPi
Outputs: chlorophyllide a + phytyl-PP
Compartment: plastid stroma
Where:
  phytyl-PP = (E)-3,7,11,15-tetramethylhexadec-2-en-1-yl diphosphate